Ubiquinone biosynthesis in Colletotrichum shisoi

Class: Cofactor biosynthesis. Proteins placed by automatic annotation (unreviewed entries).

Member: 2-methoxy-6-polyprenyl-1,4-benzoquinol methylase (EC 2.1.1.201). Genes: Coq5 (CSHISOI_03332, A0A5Q4C0U5)
  a 2-methoxy-6-(all-trans-polyprenyl)benzene-1,4-diol + S-adenosyl-L-methionine = a 5-methoxy-2-methyl-3-(all-trans-polyprenyl)benzene-1,4-diol + S-adenosyl-L-homocysteine + H(+) [RHEA:28286]
Member: 3-demethylubiquinol 3-O-methyltransferase (EC 2.1.1.64); polyprenyldihydroxybenzoate methyltransferase (EC 2.1.1.114). Genes: Coq3 (CSHISOI_07810, A0A5Q4BL71)
  a 3-demethylubiquinol + S-adenosyl-L-methionine = a ubiquinol + S-adenosyl-L-homocysteine + H(+) [RHEA:44380]
  a 3-demethylubiquinone + S-adenosyl-L-methionine = a ubiquinone + S-adenosyl-L-homocysteine [RHEA:81215]
  a 3,4-dihydroxy-5-(all-trans-polyprenyl)benzoate + S-adenosyl-L-methionine = a 4-hydroxy-3-methoxy-5-(all-trans-polyprenyl)benzoate + S-adenosyl-L-homocysteine + H(+) [RHEA:44452]
Member: 4-hydroxybenzoate polyprenyltransferase (EC 2.5.1.39). Genes: Ppt1-1 (CSHISOI_02687, A0A5Q4C0C1)
  an all-trans-polyprenyl diphosphate + 4-hydroxybenzoate = a 4-hydroxy-3-(all-trans-polyprenyl)benzoate + diphosphate [RHEA:44504]
Member: 3-demethoxyubiquinol 3-hydroxylase (EC 1.14.99.60). Genes: CAT5 (CSHISOI_05122, A0A5Q4BTK4)
  a 5-methoxy-2-methyl-3-(all-trans-polyprenyl)benzene-1,4-diol + AH2 + O2 = a 3-demethylubiquinol + A + H2O [RHEA:50908]
Member: 4-hydroxy-3-methoxy-5-polyprenylbenzoate decarboxylase (EC 4.1.1.130). Genes: Coq4 (CSHISOI_03316, A0A5Q4BRD9)
  a 4-hydroxy-3-methoxy-5-(all-trans-polyprenyl)benzoate + H(+) = a 2-methoxy-6-(all-trans-polyprenyl)phenol + CO2 [RHEA:81179]
Member: 4-hydroxy-3-polyprenylbenzoate 5-hydroxylase (EC 1.14.15.45); 2-methoxy-6-polyprenylphenol 4-hydroxylase (EC 1.14.15.46). Genes: Coq6 (CSHISOI_01312, A0A5Q4C6H6)
  a 4-hydroxy-3-(all-trans-polyprenyl)benzoate + 2 reduced [2Fe-2S]-[ferredoxin] + O2 + 2 H(+) = a 3,4-dihydroxy-5-(all-trans-polyprenyl)benzoate + 2 oxidized [2Fe-2S]-[ferredoxin] + H2O [RHEA:81195]
  a 2-methoxy-6-(all-trans-polyprenyl)phenol + 2 reduced [2Fe-2S]-[ferredoxin] + O2 + 2 H(+) = a 2-methoxy-6-(all-trans-polyprenyl)benzene-1,4-diol + 2 oxidized [2Fe-2S]-[ferredoxin] + H2O [RHEA:81183]
Other members. Genes: Coq9 (CSHISOI_06337, A0A5Q4BQ36)
